Phagosome - Coprinopsis cinerea (gray shag)
KEGG pathway cci04145
Organism: Coprinopsis cinerea (gray shag) (Eukaryotes > Fungi > Basidiomycetes > Agaricomycetes)
The steps and any description are KEGG's general ones. This genome's genes are matched to them by orthology.
Class: Cellular Processes > Transport and catabolism

Phagocytosis is the process of taking in relatively large particles by a cell, and is a central mechanism in the tissue remodeling, inflammation, and defense against infectious agents. A phagosome is formed when the specific receptors on the phagocyte surface recognize ligands on the particle surface. After formation, nascent phagosomes progressively acquire digestive characteristics. This maturation of phagosomes involves regulated interaction with the other membrane organelles, including recycling endosomes, late endosomes and lysosomes. The fusion of phagosomes and lysosomes releases toxic products that kill most bacteria and degrade them into fragments. However, some bacteria have strategies to escape the bactericidal mechanisms associated with phagocytosis and survive within host phagocytes.

Interactions and regulation (reference wiring, genes placed by orthology):
Key: -> activation, -| inhibition, => induced expression, =| repressed expression, --- binding, -+- dissociation, ..> indirect effect, -/- lost interaction, ... state change.
CC1G_00495 [RAB5C]/CC1G_03651 [RAB5C] --- CC1G_06302 [PIK3C3]
the complex of CC1G_03757 [DYNC1H] group (CC1G_03757 [DYNC1H], CC1G_05746 [DYNC1I], CC1G_06941 [DYNC1I], CC1G_01439 [DYNC1LI]) + CC1G_03710 [RAB7A]/CC1G_02122 [RAB7A] --- the complex of CC1G_00146 [TUBA]/CC1G_01375 [TUBA] + CC1G_06184 [TUBB]/CC1G_04743 [TUBB]
CC1G_00146 [TUBA]/CC1G_01375 [TUBA] --- CC1G_06184 [TUBB]/CC1G_04743 [TUBB]

Genes:
CC1G_00222: hypothetical protein [K08492]
CC1G_00017: protein transporter SEC22 [K08517]
CC1G_00495: GTP-binding protein RAB5 [K07889]
CC1G_03651: GTP-binding protein ypt5 [K07889]
CC1G_06302: atypical/PIKK/PI3K protein kinase [K00914; EC 2.7.1.137]
CC1G_13193: vacuolar protein sorting-associated protein 27 [K12182]
CC1G_05193: endodeoxyribonuclease [K02145; EC 7.1.2.2]
CC1G_12318: vacuolar ATP synthase [K02147]
CC1G_08653: V-ATPase subunit C family protein [K02148]
CC1G_01176: vacuolar ATP synthase subunit D [K02149]
CC1G_06453: vacuolar H+ ATPase E1 [K02150]
CC1G_04394: hypothetical protein [K02151]
CC1G_11571: hypothetical protein [K02152]
CC1G_06331: hypothetical protein [K02153]
CC1G_06089: vacuolar (H+)-ATPase subunit [K02154]
CC1G_03017: vacuolar ATP synthase subunit [K02146]
CC1G_05172: MSTP042 [K02144]
CC1G_03431: hypothetical protein [K02155]
CC1G_02990: vacuolar ATP synthase proteolipid subunit [K02155]
CC1G_03231: vacuolar ATP synthase proteolipid subunit [K03661]
CC1G_03710: RAB small monomeric GTPase [K07897; EC 3.6.5.2]
CC1G_02122: GTP-binding protein ypt7 [K07897; EC 3.6.5.2]
CC1G_03757: dynein [K10413]
CC1G_05746: dynein intermediate chain [K10415]
CC1G_06941: dynein intermediate chain [K10415]
CC1G_01439: hypothetical protein [K10416]
CC1G_00146: alpha tubulin [K07374]
CC1G_01375: alpha-tubulin [K07374]
CC1G_06184: beta-tubulin [K07375]
CC1G_04743: tubulin beta chain [K07375]
CC1G_07962: hypothetical protein [K00921; EC 2.7.1.150]
CC1G_13729: 1-phosphatidylinositol-3-phosphate 5-kinase [K00921; EC 2.7.1.150]
CC1G_03157: protein transporter [K10956]
CC1G_07282: hypothetical protein [K09481]
CC1G_01841: SEC61 [K07342]
CC1G_13742: calnexin [K08054]
CC1G_09830: NADPH oxidase isoform 2 [K21421; EC 1.-.-.-]
CC1G_06790: small GTPase Rac1 [K04392]
